Pentose phosphate pathway - Picrophilus oshimae
KEGG pathway pto00030
Organism: Picrophilus oshimae (Prokaryotes > Archaea > Thermoplasmatota > Picrophilus)
Derived from the reference map by orthology, which does not show that the pathway is active here.
Class: Metabolism > Carbohydrate metabolism

Pentose phosphate pathway, non-oxidative phase, fructose-6P => ribose-5P (module M00007, complete in this genome)
1) D-Fructose 6-phosphate + D-Glyceraldehyde 3-phosphate <=> D-Erythrose 4-phosphate + D-Xylulose 5-phosphate (R01067, EC 2.2.1.1). Catalysed by transketolase: PTO0690, PTO0691.
2) D-Erythrose 4-phosphate + D-Fructose 6-phosphate <=> Sedoheptulose 7-phosphate + D-Glyceraldehyde 3-phosphate. Sedoheptulose 7-phosphate + D-Glyceraldehyde 3-phosphate <=> D-Erythrose 4-phosphate + D-Fructose 6-phosphate (R08575, EC 2.2.1.2). Catalysed by transaldolase: PTO0689.
3) Sedoheptulose 7-phosphate + D-Glyceraldehyde 3-phosphate <=> D-Ribose 5-phosphate + D-Xylulose 5-phosphate (R01641, EC 2.2.1.1). Catalysed by transketolase: PTO0690, PTO0691.
4) D-Xylulose 5-phosphate <=> D-Ribulose 5-phosphate. D-Ribulose 5-phosphate <=> D-Xylulose 5-phosphate (R01529, EC 5.1.3.1). Catalysed by ribulose-phosphate 3-epimerase: PTO0845.
5) D-Ribulose 5-phosphate <=> D-Ribose 5-phosphate. D-Ribose 5-phosphate <=> D-Ribulose 5-phosphate (R01056, EC 5.3.1.6). Catalysed by ribose 5-phosphate isomerase A: PTO0565.

Non-phosphorylative Entner-Doudoroff pathway, gluconate/galactonate => glycerate (module M00309, complete in this genome)
1) D-Gluconic acid => 2-Dehydro-3-deoxy-D-gluconate. D-Gluconic acid <=> 2-Dehydro-3-deoxy-D-gluconate + H2O (R01538, EC 4.2.1.140). Catalysed by gluconate/galactonate dehydratase: PTO0485.
2) 2-Dehydro-3-deoxy-D-gluconate <=> D-Glyceraldehyde + Pyruvate (R08570, EC 4.1.2.51, 4.1.2.55). Catalysed by 2-dehydro-3-deoxy-phosphogluconate/2-dehydro-3-deoxy-6-phosphogalactonate aldolase: PTO1026; 2-dehydro-3-deoxy-D-gluconate aldolase: PTO1279.
3) New starting compound: D-Galactonate => 2-Dehydro-3-deoxy-D-galactonate. D-Galactonate <=> 2-Dehydro-3-deoxy-D-galactonate + H2O (R03033, EC 4.2.1.140). Catalysed by gluconate/galactonate dehydratase: PTO0485.
4) 2-Dehydro-3-deoxy-D-galactonate => D-Glyceraldehyde + Pyruvate. 2-Dehydro-3-deoxy-D-galactonate <=> Pyruvate + D-Glyceraldehyde (R10616, EC 4.1.2.51, 4.1.2.55). Catalysed by 2-dehydro-3-deoxy-phosphogluconate/2-dehydro-3-deoxy-6-phosphogalactonate aldolase: PTO1026; 2-dehydro-3-deoxy-D-gluconate aldolase: PTO1279.
5) D-Glyceraldehyde => D-Glycerate. D-Glyceraldehyde + NADP+ + H2O <=> D-Glycerate + NADPH + H+ (R10615, EC 1.2.1.89). Catalysed by D-glyceraldehyde dehydrogenase (NADP+): PTO0332.

Pentose phosphate pathway (Pentose phosphate cycle) (module M00004, partly present)
1) beta-D-Glucose 6-phosphate => D-Glucono-1,5-lactone 6-phosphate. Reaction R02736 or R10907. No gene is listed for this step.
2) D-Glucono-1,5-lactone 6-phosphate => 6-Phospho-D-gluconate. Reaction R02035. No gene is listed for this step.
3) 6-Phospho-D-gluconate => D-Ribulose 5-phosphate. Reaction R01528 or R10221. No gene is listed for this step.
4) D-Ribulose 5-phosphate <=> D-Xylulose 5-phosphate. Reaction R01529 (PTO0845), as in step 4 of module M00007.
5) From the product of step 3: D-Ribulose 5-phosphate <=> D-Ribose 5-phosphate. Reaction R01056 (PTO0565), as in step 5 of module M00007.
6) D-Ribose 5-phosphate + D-Xylulose 5-phosphate <=> Sedoheptulose 7-phosphate + D-Glyceraldehyde 3-phosphate. Reaction R01641 (PTO0690, PTO0691), as in step 3 of module M00007.
7) Sedoheptulose 7-phosphate + D-Glyceraldehyde 3-phosphate <=> D-Erythrose 4-phosphate + D-Fructose 6-phosphate. Reaction R08575 (PTO0689), as in step 2 of module M00007.
8) D-Erythrose 4-phosphate + D-Xylulose 5-phosphate <=> D-Fructose 6-phosphate + D-Glyceraldehyde 3-phosphate. Reaction R01067 (PTO0690, PTO0691), as in step 1 of module M00007.
9) D-Fructose 6-phosphate <=> alpha-D-Glucose 6-phosphate. alpha-D-Glucose 6-phosphate <=> D-Fructose 6-phosphate (R13199, EC 5.3.1.9). Catalysed by glucose/mannose-6-phosphate isomerase: PTO1226.
10) alpha-D-Glucose 6-phosphate <=> beta-D-Glucose 6-phosphate (R02739, EC 5.3.1.9). Catalysed by glucose/mannose-6-phosphate isomerase: PTO1226.

Further reactions
* D-Fructose 1,6-bisphosphate <=> D-Glyceraldehyde 3-phosphate. D-Fructose 1,6-bisphosphate <=> Glycerone phosphate + D-Glyceraldehyde 3-phosphate (R01068, EC 4.1.2.13). Catalysed by fructose 1,6-bisphosphate aldolase/phosphatase: PTO0807.
* 2-Dehydro-3-deoxy-6-phospho-D-gluconate <=> D-Glyceraldehyde 3-phosphate + Pyruvate (R05605, EC 4.1.2.55). Catalysed by 2-dehydro-3-deoxy-phosphogluconate/2-dehydro-3-deoxy-6-phosphogalactonate aldolase: PTO1026.
* D-Ribose 5-phosphate <=> 5-Phospho-alpha-D-ribose 1-diphosphate. ATP + D-Ribose 5-phosphate <=> AMP + 5-Phospho-alpha-D-ribose 1-diphosphate (R01049, EC 2.7.6.1). Catalysed by ribose-phosphate pyrophosphokinase: PTO0906.
* D-Fructose 1,6-bisphosphate => D-Fructose 6-phosphate. D-Fructose 1,6-bisphosphate + H2O <=> D-Fructose 6-phosphate + Orthophosphate (R00762, EC 3.1.3.11). Catalysed by fructose 1,6-bisphosphate aldolase/phosphatase: PTO0807.
* alpha-D-Glucose 6-phosphate <=> beta-D-Fructose 6-phosphate (R02740, EC 5.3.1.9). Catalysed by glucose/mannose-6-phosphate isomerase: PTO1226.
* D-Glycerate => 2-Phospho-D-glycerate. D-Glycerate + ATP <=> 2-Phospho-D-glycerate + ADP (R08572, EC 2.7.1.165). Catalysed by glycerate 2-kinase: PTO1442.
* alpha-D-Ribose 1-phosphate <=> D-Ribose 5-phosphate (R01057, EC 5.4.2.2). Catalysed by phosphomannomutase / phosphoglucomutase: PTO1166.
* D-Glucose => D-Glucono-1,5-lactone. D-Glucose + NADP+ <=> D-Glucono-1,5-lactone + NADPH + H+ (R07147, EC 1.1.1.359, 1.1.1.360). Catalysed by glucose/galactose 1-dehydrogenase (NADP+): PTO1070; aldose 1-dehydrogenase [NAD(P)+]: PTO0639.

Modules complete in this genome
* Non-phosphorylative Entner-Doudoroff pathway, gluconate/galactonate => glycerate (M00309)
* PRPP biosynthesis, ribose-5P => PRPP (M00005)
* Pentose phosphate pathway, non-oxidative phase, fructose-6P => ribose-5P (M00007)
